# DNA damage response > base excision repair (BER) > flap structure-specific endonuclease (FEN1)

Organism: Physcomitrium patens
Source: MapMan bin assignment (PLAZA 5.0)

Genes assigned to this bin (2):
- LOC112288818 (flap endonuclease 1-A)
- LOC112293771 (flap endonuclease 1-B)

Identifier: 14.5.8
Parent bin: DNA damage response > base excision repair (BER)
